Organism: Tricholomella constricta. Proteins placed by automatic annotation (unreviewed entries).

Sub-pathway: myo-inositol from D-glucose 6-phosphate
Step 1 of 2: inositol-3-phosphate synthase (EC 5.5.1.4). Genes: D9615_008975 (A0A8H5H1E4), D9615_002209 (A0A8H5HM14)
  D-glucose 6-phosphate = 1D-myo-inositol 3-phosphate [RHEA:10716]
Step 2 of 2: inositol-phosphate phosphatase (EC 3.1.3.25). Genes: D9615_001061 (A0A8H5HKM2)
  a myo-inositol phosphate + H2O = myo-inositol + phosphate [RHEA:24056]

Pathway: myo-inositol biosynthesis (polyol metabolism) in Tricholomella constricta.
